Lipoprotein biosynthesis (diacylglyceryl transfer) in Paenibacillus whitsoniae

Class: Protein modification. Proteins placed by automatic annotation (unreviewed entries).

Member: phosphatidylglycerol--prolipoprotein diacylglyceryl transferase (EC 2.5.1.145). Genes: lgt (EJQ19_24315, A0A3S0A132)
  L-cysteinyl-[prolipoprotein] + a 1,2-diacyl-sn-glycero-3-phospho-(1'-sn-glycerol) = an S-1,2-diacyl-sn-glyceryl-L-cysteinyl-[prolipoprotein] + sn-glycerol 1-phosphate + H(+) [RHEA:56712]
